One subsystem of EMBL GEMs Mariniblastus fucicola FC18, a genome-scale metabolic model of Mariniblastus fucicola FC18: 50 reactions and 32 genes.
The model file names no subsystems; reactions are grouped by the subsystem or pathway that their identifiers have in BiGG, VMH, KEGG or MetaCyc, so a group may be only a fragment of its pathway.

- H+ [extracellular space] + 2-Phosphoglycolate [extracellular space] <=> 2-Phosphoglycolate [cytosol] + H+ [cytosol]. 2 Phosphoglycolate transport inout via proton symport, no gene assigned.
- Adenosine [extracellular space] + H+ [extracellular space] => Adenosine [cytosol] + H+ [cytosol]. Adenosine transport in via proton symport, encoded by WP_084416704.1.
- L-Arabinose [extracellular space] + H+ [extracellular space] <=> L-Arabinose [cytosol] + H+ [cytosol]. L-arabinose transport via proton symport, encoded by WP_075084467.1.
- L-Aspartate [extracellular space] + H+ [extracellular space] <=> L-Aspartate [cytosol] + H+ [cytosol]. L aspartate reversible transport via proton symport, encoded by WP_075084813.1.
- R R 2 3 Butanediol [cytosol] <=> R R 2 3 Butanediol [extracellular space]. R R  butanediol transport, no gene assigned.
- ATP [cytosol] + Calcium [cytosol] + H2O [cytosol] => ADP [cytosol] + H+ [cytosol] + Phosphate [cytosol] + Calcium [extracellular space]. Calcium efflux  via ABC system (EC 3.6.3, 3.6.3.8), encoded by WP_084417121.1.
- Citrate [extracellular space] + H+ [extracellular space] + Zinc [extracellular space] => Citrate [cytosol] + H+ [cytosol] + Zinc [cytosol]. Citrate transport in via Zn complex, no gene assigned.
- H+ [cytosol] + 2 Chloride [extracellular space] <=> 2 Chloride [cytosol] + H+ [extracellular space]. Chloride transport via proton antiport (2:1) (periplasm), no gene assigned.
- Cytidine [extracellular space] + H+ [extracellular space] => Cytidine [cytosol] + H+ [cytosol]. Cytidine transport in via proton symport, encoded by WP_084416704.1.
- H+ [extracellular space] + Diacetyl [cytosol] => H+ [cytosol] + Diacetyl [extracellular space]. Diacetyl transport out via proton antiport, no gene assigned.
- D-Alanine [extracellular space] + H+ [extracellular space] <=> D-Alanine [cytosol] + H+ [cytosol]. D-alanine transport via proton symport, encoded by WP_084417242.1.
- Dodecanoate (n-C12:0) [periplasm] + H+ [periplasm] => Dodecanoate (n-C12:0) [cytosol] + H+ [cytosol]. Dodecanoate transport via proton symport, encoded by WP_075083780.1.
- ATP [cytosol] + H2O [cytosol] + Fe2+ [extracellular space] => ADP [cytosol] + Fe2+ [cytosol] + H+ [cytosol] + Phosphate [cytosol]. Iron (II) transport via ABC system, encoded by WP_075084207.1.
- Phosphoenolpyruvate [cytosol] + D-Fructose [extracellular space] => D-Fructose 1-phosphate [cytosol] + Pyruvate [cytosol]. D-fructose transport via PEP:Pyr PTS, encoded by WP_075084931.1 or (WP_075084623.1 and WP_075084796.1 and WP_075084931.1).
- D-Fructose [periplasm] + H+ [periplasm] => D-Fructose [cytosol] + H+ [cytosol]. D-fructose transport in via proton symport (periplasm), encoded by WP_075084467.1.
- D-Galactose [extracellular space] + H+ [extracellular space] => D-Galactose [cytosol] + H+ [cytosol]. D galactose transport in via proton symport, encoded by WP_075084467.1.
- D-Galacturonate [extracellular space] + H+ [extracellular space] <=> D-Galacturonate [cytosol] + H+ [cytosol]. D-galacturonate transport via proton symport, reversible, encoded by WP_075083689.1.
- H+ [extracellular space] + D Gluconate [extracellular space] => H+ [cytosol] + D Gluconate [cytosol]. D gluconate transport via proton symport, encoded by WP_075082639.1.
- D-Gluconate [extracellular space] + H+ [extracellular space] <=> D-Gluconate [cytosol] + H+ [cytosol]. D-gluconate transport via proton symport, reversible, encoded by WP_075082639.1.
- D-Glucuronate [extracellular space] + H+ [extracellular space] <=> D-Glucuronate [cytosol] + H+ [cytosol]. D-glucuronate transport via proton symport, reversible, encoded by WP_075083689.1.
- L-Glutamate [extracellular space] + H+ [extracellular space] <=> L-Glutamate [cytosol] + H+ [cytosol]. L glutamate transport via proton symport  reversible, encoded by WP_075084813.1.
- L-Glutamate [extracellular space] + Sodium [extracellular space] => L-Glutamate [cytosol] + Sodium [cytosol]. Na+/glutamate symport, encoded by WP_075084813.1.
- Glycine betaine [extracellular space] + H+ [extracellular space] <=> Glycine betaine [cytosol] + H+ [cytosol]. Glycine betaine transport via proton symport, reversible, encoded by WP_075085697.1.
- H+ [periplasm] + Hexadecanoate (n-C16:0) [periplasm] => H+ [cytosol] + Hexadecanoate (n-C16:0) [cytosol]. Hexadecanoate transport via proton symport, encoded by WP_075082911.1.
- ATP [cytosol] + H2O [cytosol] + Hexanesulfonate [extracellular space] => ADP [cytosol] + H+ [cytosol] + Phosphate [cytosol] + Hexanesulfonate [cytosol]. Hexanesulfonate transport via ABC system, no gene assigned.
- Potassium [extracellular space] => Potassium [cytosol]. Potassium transport via uniport (facilitated diffusion), encoded by WP_084416783.1.
- L-Lactate [cytosol] + Sodium [cytosol] + 2 H+ [extracellular space] + L-Malate [extracellular space] => 2 H+ [cytosol] + L-Malate [cytosol] + L-Lactate [extracellular space] + Sodium [extracellular space]. Malate HNa lactate antiporter, encoded by WP_084417383.1.
- ATP [cytosol] + H2O [cytosol] + Maltotriose [extracellular space] => ADP [cytosol] + H+ [cytosol] + Maltotriose [cytosol] + Phosphate [cytosol]. Maltotriose transport via ABC system (EC 3.6.3), no gene assigned.
- Magnesium [extracellular space] => Magnesium [cytosol]. Magnesium transport in/out via permease (no H+), encoded by WP_075082586.1 or WP_075083782.1 or WP_075085929.1.
- H+ [extracellular space] + Mn2+ [extracellular space] => H+ [cytosol] + Mn2+ [cytosol]. Manganese transport in via proton symport, encoded by WP_075082719.1 or WP_075085158.1.
- ATP [cytosol] + H2O [cytosol] + Molybdate [extracellular space] => ADP [cytosol] + H+ [cytosol] + Molybdate [cytosol] + Phosphate [cytosol]. Molybdate transport via ABC system (EC 3.6.3.29), no gene assigned.
- 4 H+ [cytosol] + Sodium [cytosol] + Nicotinamide adenine dinucleotide - reduced [cytosol] + Ubiquinone-8 [cytosol] => Nicotinamide adenine dinucleotide [cytosol] + Ubiquinol-8 [cytosol] + 3 H+ [periplasm] + Sodium [periplasm]. NADH: quinone oxidoreductas, NQR-type, encoded by WP_075082235.1 and WP_075082236.1 and WP_075082237.1 and WP_075082238.1 and WP_075082239.1 and WP_075082240.1.
- H+ [periplasm] + Ammonium [periplasm] => H+ [cytosol] + Ammonium [cytosol]. Ammonia ireversible transport (periplasm), encoded by WP_075085694.1.
- Nitrate [cytosol] + H+ [extracellular space] => H+ [cytosol] + Nitrate [extracellular space]. Nitrate transport in via proton symport, no gene assigned.
- H+ [periplasm] + Undecaprenyl diphosphate galactose-rhamnose-mannose-abequose-acetyl [cytosol] => H+ [cytosol] + Undecaprenyl diphosphate galactose-rhamnose-mannose-abequose-acetyl [periplasm]. O-antigen unit (O5) translocase, no gene assigned.
- Undecaprenyl diphosphate galactose-rhamnose-mannose-abequose-acetyl [periplasm] => Undecaprenyl diphosphate galactose-rhamnose-mannose-abequose-acetyl [extracellular space]. O-antigen unit (O5) translocase, no gene assigned.
- Phthiocerol dimycocerosate A (Mtb) [cytosol] => Phthiocerol dimycocerosate A (Mtb) [extracellular space]. Pdima translocase, no gene assigned.
- ATP [cytosol] + H2O [cytosol] + Phosphate [extracellular space] => ADP [cytosol] + H+ [cytosol] + 2 Phosphate [cytosol]. Phosphate transport via ABC system (EC 3.6.3.27), encoded by WP_075084251.1.
- 3 Sodium [extracellular space] + Phosphate [extracellular space] => 3 Sodium [cytosol] + Phosphate [cytosol]. Phosphate transport in/out via three Na+ symporter, encoded by WP_075084577.1.
- ATP [cytosol] + H2O [cytosol] + L-Rhamnose [extracellular space] => ADP [cytosol] + H+ [cytosol] + Phosphate [cytosol] + L-Rhamnose [cytosol]. L-rhamnose transport (ATP-dependent), no gene assigned.
- H+ [extracellular space] + Sulfate [extracellular space] => H+ [cytosol] + Sulfate [cytosol]. Sulfate transport in via proton symport, encoded by WP_075086486.1.
- Sulfur [extracellular space] <=> Sulfur [cytosol]. Sulfur diffusion, spontaneous (no gene).
- ATP [cytosol] + H2O [cytosol] + Taurine [extracellular space] => ADP [cytosol] + H+ [cytosol] + Phosphate [cytosol] + Taurine [cytosol]. Taurine transport via ABC system (EC 3.6.3.36), no gene assigned.
- H+ [extracellular space] + Thymidine [extracellular space] => H+ [cytosol] + Thymidine [cytosol]. Thymidine transport in via proton symport, encoded by WP_084416704.1.
- H+ [periplasm] + Tetradecanoate (n-C14:0) [periplasm] => H+ [cytosol] + Tetradecanoate (n-C14:0) [cytosol]. Tetradecanoate transport via proton symport, encoded by WP_075083780.1.
- H+ [extracellular space] + D-Xylose [extracellular space] => H+ [cytosol] + D-Xylose [cytosol]. D-xylose transport in via proton symport, encoded by WP_075084467.1.
- Citrate [extracellular space] + Co2+ [extracellular space] + H+ [extracellular space] => Citrate [cytosol] + Co2+ [cytosol] + H+ [cytosol]. Citrate transport in via Co complex, no gene assigned.
- Co2+ [cytosol] <=> Co2+ [extracellular space]. Cobalt (Co+2) transport via diffusion (extracellular to cytoplasm), no gene assigned.
- ATP [cytosol] + H2O [cytosol] + Cu2+ [extracellular space] => ADP [cytosol] + Cu2+ [cytosol] + H+ [cytosol] + Phosphate [cytosol]. Copper transport via ABC system (EC 3.6.3.4), no gene assigned.
- ATP [cytosol] + Cu2+ [cytosol] + H2O [cytosol] => ADP [cytosol] + H+ [cytosol] + Phosphate [cytosol] + Cu2+ [extracellular space]. Copper export via ATPase (EC 3.6.3.4), encoded by WP_075082847.1.

Genes: WP_084416704.1, WP_075084467.1, WP_075084813.1, WP_084417121.1, WP_075082847.1, WP_084417242.1, WP_075083780.1, WP_075084207.1, WP_075084931.1, WP_075084623.1, WP_075084796.1, WP_075083689.1, WP_075082639.1, WP_075085697.1, WP_075082911.1, WP_084416783.1, WP_084417383.1, WP_075082586.1, WP_075083782.1, WP_075085929.1, WP_075082719.1, WP_075085158.1, WP_075082235.1, WP_075082236.1, WP_075082237.1, WP_075082238.1, WP_075082239.1, WP_075082240.1, WP_075085694.1, WP_075084251.1, WP_075084577.1, WP_075086486.1

Subsystem: Transport